Xanthomonas oryzae pv. oryzae PXO404

Carbohydrate-active enzymes of this genome, by CAZy family (locus or protein name [GenBank protein]).
Taxonomy ID: 64187
Lineage: cellular organisms; Bacteria; Pseudomonadati; Pseudomonadota; Gammaproteobacteria; Lysobacterales; Lysobacteraceae; Xanthomonas; Xanthomonas oryzae
Glycoside Hydrolases (GH) in 71 proteins; GlycosylTransferases (GT) in 41 proteins; Polysaccharide Lyases (PL) in 3 proteins; Carbohydrate Esterases (CE) in 7 proteins; Carbohydrate-Binding Modules (CBM) in 16 proteins

GH2 (2): EBA23_09095 [QBO11960.1]; EBA23_20605 [QBO11330.1]
GH3 (6): EBA23_21670 [QBO11469.1]; EBA23_23195 [QBO11676.1]; EBA23_12110 [QBO12005.1]; EBA23_09520 [QBO09770.1]; EBA23_12145 [QBO12008.1]; EBA23_09090 [QBO09701.1]
GH5 (3): EBA23_01365 [QBO08612.1]; EBA23_01385 [QBO08614.1]; EBA23_01375 [QBO08613.1]
GH5+CBM2 (1): EBA23_21095 [QBO12158.1]
GH5+CBM63 (1): EBA23_21195 [QBO11412.1]
GH6 (1): EBA23_21190 [QBO11411.1]
GH10 (1): EBA23_23225 [QBO11680.1]
GH12 (2): EBA23_05570 [QBO11904.1]; EBA23_05560 [QBO09208.1]
GH13 (4): EBA23_05680 [QBO09224.1]; EBA23_00955 (TreS) [QBO08562.1]; EBA23_00350 (TreY) [QBO08476.1]; EBA23_00960 [QBO08563.1]
GH15 (1): EBA23_08320 [QBO09587.1]
GH18 (1): EBA23_09110 [QBO09702.1]
GH19 (2): EBA23_18210 [QBO10983.1]; EBA23_18185 [QBO10978.1]
GH23 (2): EBA23_14170 [QBO10425.1]; EBA23_04220 [QBO11888.1]
GH23+CBM50 (2): EBA23_17000 [QBO10820.1]; EBA23_05320 [QBO09173.1]
GH28 (1): EBA23_13790 [QBO10374.1]
GH29 (1): EBA23_09115 [QBO09703.1]
GH29+CBMnc+CBM32 (1): EBA23_09360 [QBO09743.1]
GH30 (1): EBA23_19000 [QBO11104.1]
GH31 (1): EBA23_15085 [QBO10551.1]
GH33 (1): EBA23_08975 [QBO09686.1]
GH35 (4): EBA23_16295 (fragment) [QBO10721.1]; EBA23_16285 [QBO10720.1]; EBA23_09010 [QBO09689.1]; EBA23_16280 (fragment) [QBO10719.1]
GH37 (1): EBA23_21150 (TreA) [QBO11406.1]
GH43 (3): EBA23_16245 [QBO10712.1]; EBA23_23800 [QBO11758.1]; EBA23_23255 [QBO11683.1]
GH43+CBM91 (1): EBA23_23190 [QBO12199.1]
GH51 (1): EBA23_06850 [QBO09397.1]
GH67 (1): EBA23_23175 [QBO11673.1]
GH73 (1): EBA23_13195 (FlgJ) [QBO10281.1]
GH77 (1): EBA23_00355 (MalQ) [QBO11832.1]
GH84 (1): EBA23_01035 [QBO08567.1]
GH92 (1): EBA23_09020 [QBO09690.1]
GH94 (1): EBA23_01635 [QBO11845.1]
GH98+CBM35 (1): EBA23_19865 [QBO11227.1]
GH103 (2): EBA23_01420 [QBO08619.1]; EBA23_20790 (MltB) [QBO11355.1]
GH104 (2): EBA23_15210 (fragment) [QBO10570.1]; EBA23_15205 (fragment) [QBO10569.1]
GH115 (1): EBA23_01640 [QBO08647.1]
GH121 (1): EBA23_16250 [QBO10713.1]
GH125 (1): EBA23_09025 [QBO09691.1]
GH144 (1): EBA23_11040 [QBO09980.1]
GH146 (1): EBA23_16205 [QBO10708.1]
GH186 (1): EBA23_01180 [QBO08589.1]
GHnc (3): EBA23_00435 [QBO08489.1]; EBA23_04575 (MltG) [QBO09079.1]; EBA23_20785 [QBO11354.1]
GT1 (1): EBA23_10275 (fragment) [QBO09879.1]
GT2 (10): EBA23_04020 [QBO08995.1]; EBA23_21055 (MdoH) [QBO11395.1]; EBA23_04455 [QBO09060.1]; EBA23_15540 [QBO10618.1]; EBA23_03410 [QBO08895.1]; EBA23_09250 [QBO09727.1]; EBA23_02540 [QBO08768.1]; EBA23_20560 (PgaC) [QBO11322.1]; EBA23_03040 [QBO08844.1]; EBA23_02310 [QBO08734.1]
GT2+GT2 (1): EBA23_13300 [QBO10302.1]
GT2+GTnc (1): EBA23_08855 [QBO09667.1]
GT4 (6): EBA23_15510 [QBO10614.1]; EBA23_16530 [QBO10748.1]; EBA23_19270 [QBO11144.1]; EBA23_04010 (fragment) [QBO08993.1]; EBA23_15505 [QBO10613.1]; EBA23_04795 [QBO09113.1]
GT5 (1): EBA23_00370 (GlgA) [QBO08479.1]
GT9 (1): EBA23_05445 [QBO09190.1]
GT19 (1): EBA23_10045 [QBO11977.1]
GT20 (1): EBA23_08315 (OtsA) [QBO09586.1]
GT25 (1): EBA23_21475 [QBO11445.1]
GT26 (1): EBA23_16505 [QBO12083.1]
GT28 (1): EBA23_20085 (MurG) [QBO11255.1]
GT30 (1): EBA23_04810 [QBO09116.1]
GT32 (1): EBA23_12775 [QBO10223.1]
GT41 (1): EBA23_18950 [QBO11096.1]
GT51 (3): EBA23_06000 [QBO09268.1]; EBA23_09245 [QBO09726.1]; EBA23_08860 (MrcB) [QBO09668.1]
GT70 (1): EBA23_16515 [QBO10745.1]
GT94 (1): EBA23_16525 [QBO10747.1]
GT119 (2): EBA23_20090 (FtsW) [QBO11256.1]; EBA23_20850 (RodA) [QBO11362.1]
GT121 (2): EBA23_03035 [QBO08843.1]; EBA23_04800 [QBO09114.1]
GTnc (2): EBA23_20325 [QBO11295.1]; EBA23_04415 [QBO09055.1]
PL1 (1): EBA23_04225 [QBO09028.1]
PL4 (1): EBA23_05580 [QBO09209.1]
PL9 (1): EBA23_11580 (fragment) [QBO10055.1]
CE4 (1): EBA23_22880 (PuuE) [QBO11631.1]
CE4+GH153 (1): EBA23_20555 (PgaB) [QBO11321.1]
CE8 (1): EBA23_13775 [QBO10372.1]
CE9 (1): EBA23_20570 (NagA) [QBO11324.1]
CE11 (1): EBA23_20055 [QBO11249.1]
CE12 (1): EBA23_01285 (fragment) [QBO08604.1]
CE20 (1): EBA23_23180 [QBO11674.1]
CBM48+GH13 (5): EBA23_00340 (GlgX) [QBO08474.1]; EBA23_00360 (TreZ) [QBO08477.1]; EBA23_00950 (GlgB) [QBO08561.1]; EBA23_00365 [QBO08478.1]; EBA23_17400 (GlgX) [QBO10876.1]
CBM50 (3): EBA23_15325 [QBO12064.1]; EBA23_03010 [QBO08838.1]; EBA23_20805 [QBO11356.1]